Putrescine degradation in Odontophorus gujanensis

Class: Amine and polyamine degradation. Proteins placed by automatic annotation (unreviewed entries).

Sub-pathway: N-acetylputrescine from putrescine
Step 1 of 1: diamine N-acetyltransferase (EC 2.3.1.57). Genes: Sat1 (ODOGUJ_R05306, A0A7K9YB84)
  an alkane-alpha,omega-diamine + acetyl-CoA = an N-acetylalkane-alpha,omega-diamine + CoA + H(+) [RHEA:11116]
  spermine + acetyl-CoA = N(1)-acetylspermine + CoA + H(+) [RHEA:33099]
  spermidine + acetyl-CoA = N(1)-acetylspermidine + CoA + H(+) [RHEA:28150]
